Protein modification > glycosylation > N-linked glycosylation > dolichol-phosphate biosynthesis > polyprenol reductase (PPRD)
Glycine max, MapMan bin assignment (PLAZA 5.0)

Identifier: 18.1.1.1.1
Parent bin: Protein modification > glycosylation > N-linked glycosylation > dolichol-phosphate biosynthesis

Genes assigned to this bin (1):
- LOC100814660 (polyprenol reductase 2)
